TRNA-queuosine biosynthesis in Mesorhizobium tianshanense

Class: tRNA modification. Proteins placed by automatic annotation (unreviewed entries).

Member: preQ1 synthase (EC 1.7.1.13). Genes: queF (IQ26_04203, A0A562NLC8)
  7-aminomethyl-7-carbaguanine + 2 NADP(+) = 7-cyano-7-carbaguanine + 2 NADPH + 3 H(+) [RHEA:13409]
Member: tRNA-guanosine(34) preQ1 transglycosylase (EC 2.4.2.29). Genes: tgt (IQ26_00458, A0A562PE05)
  7-aminomethyl-7-carbaguanine + guanosine(34) in tRNA = 7-aminomethyl-7-carbaguanosine(34) in tRNA + guanine [RHEA:24104]
Member: S-adenosylmethionine:tRNA ribosyltransferase-isomerase (EC 2.4.99.17). Genes: queA (IQ26_00456, A0A562PEC1)
  7-aminomethyl-7-carbaguanosine(34) in tRNA + S-adenosyl-L-methionine = epoxyqueuosine(34) in tRNA + adenine + L-methionine + 2 H(+) [RHEA:32155]
Member: epoxyqueuosine reductase (EC 1.17.99.6). Genes: queG (IQ26_05987, A0A562N3H1)
  epoxyqueuosine(34) in tRNA + AH2 = queuosine(34) in tRNA + A + H2O [RHEA:32159]
